TRNA-queuosine biosynthesis in Marinobacter halophilus

Class: tRNA modification. Proteins placed by automatic annotation (unreviewed entries).

Member: preQ1 synthase (EC 1.7.1.13). Genes: queF (C7H08_04740, A0A2T1KH45)
  7-aminomethyl-7-carbaguanine + 2 NADP(+) = 7-cyano-7-carbaguanine + 2 NADPH + 3 H(+) [RHEA:13409]
Member: tRNA-guanosine(34) preQ1 transglycosylase (EC 2.4.2.29). Genes: tgt (C7H08_04830, A0A2T1KH79)
  7-aminomethyl-7-carbaguanine + guanosine(34) in tRNA = 7-aminomethyl-7-carbaguanosine(34) in tRNA + guanine [RHEA:24104]
Member: S-adenosylmethionine:tRNA ribosyltransferase-isomerase (EC 2.4.99.17). Genes: queA (C7H08_04825, A0A2T1KI45)
  7-aminomethyl-7-carbaguanosine(34) in tRNA + S-adenosyl-L-methionine = epoxyqueuosine(34) in tRNA + adenine + L-methionine + 2 H(+) [RHEA:32155]
Member: epoxyqueuosine reductase (EC 1.17.99.6). Genes: queG (C7H08_10910, A0A2T1KDR7)
  epoxyqueuosine(34) in tRNA + AH2 = queuosine(34) in tRNA + A + H2O [RHEA:32159]
